A KEGG organism pathway
Organism: Carcharhinus amblyrhynchos (grey reef shark)
Derived from the reference map by orthology, which does not show that the pathway is active here.
Only part of this genome's gene assignments is listed here.

## Reactions
* Pyridoxal => 4-Pyridoxate. Pyridoxal + Oxygen + H2O <=> 4-Pyridoxate + Hydrogen peroxide (R01709, EC 1.2.3.1). Catalysed by aldehyde oxidase: LOC145349908 (145349908).

Name of this pathway: Vitamin B6 metabolism - Carcharhinus amblyrhynchos (grey reef shark)
KEGG pathway camb00750
Class: Metabolism > Metabolism of cofactors and vitamins
